Organism: Debaryomyces hansenii CBS767. Proteins placed by automatic annotation (unreviewed entries).

Sub-pathway: 2-hydroxy-3-oxobutyl phosphate from D-ribulose 5-phosphate
Step 1 of 1: 3,4-dihydroxy-2-butanone-4-phosphate synthase (EC 4.1.99.12). Genes: DEHA2G09504g (Q6BIL2)
  D-ribulose 5-phosphate = (2S)-2-hydroxy-3-oxobutyl phosphate + formate + H(+) [RHEA:18457]

Sub-pathway: riboflavin from 2-hydroxy-3-oxobutyl phosphate and 5-amino-6-(D-ribitylamino)uracil
Step 1 of 2: 6,7-dimethyl-8-ribityllumazine synthase (EC 2.5.1.78). Genes: DEHA2D04180g (Q6BT21)
  (2S)-2-hydroxy-3-oxobutyl phosphate + 5-amino-6-(D-ribitylamino)uracil = 6,7-dimethyl-8-(1-D-ribityl)lumazine + phosphate + 2 H2O + H(+) [RHEA:26152]

Pathway: riboflavin biosynthesis (cofactor biosynthesis) in Debaryomyces hansenii CBS767.
